Glycogen biosynthesis in Afipia carboxidovorans OM5

Class: Glycan biosynthesis. Proteins placed by automatic annotation (unreviewed entries).

Other members. Genes: glgB (OCA5_c10320, B6JIB7)
